# Glutathione metabolism - Alteromonas naphthalenivorans
KEGG pathway alt00480
Organism: Alteromonas naphthalenivorans (Prokaryotes > Bacteria > other Gammaproteobacteria > Alteromonas)
Genes are placed on KEGG's reference pathway by orthology. The organism may not use every step.
Class: Metabolism > Metabolism of other amino acids

Glutathione biosynthesis, glutamate => glutathione (module M00118, complete in this genome):
Step 1: L-Glutamate => gamma-L-Glutamyl-L-cysteine. ATP + L-Glutamate + L-Cysteine <=> ADP + Orthophosphate + gamma-L-Glutamyl-L-cysteine (R00894, EC 6.3.2.2). Catalysed by glutamate---cysteine ligase: ambt_12730.
Step 2: gamma-L-Glutamyl-L-cysteine => Glutathione. ATP + gamma-L-Glutamyl-L-cysteine + Glycine <=> ADP + Orthophosphate + Glutathione (R00497, EC 6.3.2.3). Catalysed by glutathione synthase: ambt_02065.

Further reactions:
* 5-Oxoproline => L-Glutamate. ATP + 5-Oxoproline + 2 H2O <=> ADP + Orthophosphate + L-Glutamate (R00251, EC 3.5.2.9). Catalysed by 5-oxoprolinase (ATP-hydrolysing) subunit A: ambt_09215.
* NADPH + Glutathione disulfide => NADP+ + Glutathione. 2 Glutathione + NADP+ <=> Glutathione disulfide + NADPH + H+ (R00115, EC 1.8.1.7). Catalysed by glutathione reductase (NADPH): ambt_19290.
* Glutathione => Glutathione disulfide. Hydrogen peroxide + 2 Glutathione <=> Glutathione disulfide + 2 H2O (R00274, EC 1.11.1.9). Catalysed by glutathione peroxidase: ambt_07735.
* Glutathione => Cys-Gly + L-Glutamate. Glutathione + H2O <=> Cys-Gly + L-Glutamate (R00494, EC 3.4.19.13). Catalysed by gamma-glutamyltranspeptidase / glutathione hydrolase: ambt_09035, ambt_16320, ambt_15785.
* Cys-Gly => Glycine + L-Cysteine. Cys-Gly + H2O <=> L-Cysteine + Glycine (R00899, EC 3.4.11.1, 3.4.11.2, 3.4.11.23). Catalysed by leucyl aminopeptidase: ambt_01415, ambt_01170; aminopeptidase N: pepN (ambt_08040); PepB aminopeptidase: ambt_19470.
* Glutathione + L-Amino acid => (5-L-Glutamyl)-L-amino acid + Cys-Gly. Glutathione + L-Amino acid <=> Cys-Gly + (5-L-Glutamyl)-L-amino acid (R01262, EC 2.3.2.2). Catalysed by gamma-glutamyltranspeptidase / glutathione hydrolase: ambt_09035, ambt_16320, ambt_15785.
* RX + Glutathione => R-S-Glutathione. RX + Glutathione <=> Halide + R-S-Glutathione (R03522, EC 2.5.1.18). Catalysed by glutathione S-transferase: ambt_01580, ambt_01990, ambt_09785, ambt_17825, ambt_18125, ambt_10070, ambt_22130, ambt_03070.
* R-S-Glutathione => R-S-Cysteinylglycine + L-Glutamate. R-S-Glutathione + H2O <=> R-S-Cysteinylglycine + L-Glutamate (R03916, EC 2.3.2.2). Catalysed by gamma-glutamyltranspeptidase / glutathione hydrolase: ambt_09035, ambt_16320, ambt_15785.
* R-S-Cysteinylglycine => S-Substituted L-cysteine + Glycine. R-S-Cysteinylglycine + H2O <=> S-Substituted L-cysteine + Glycine (R04951, EC 3.4.11.1, 3.4.11.2, 3.4.11.23). Catalysed by leucyl aminopeptidase: ambt_01415, ambt_01170; aminopeptidase N: pepN; PepB aminopeptidase: ambt_19470.
* Glutathione => Glutathione disulfide. 2 Glutathione + ROOH <=> Glutathione disulfide + H2O + ROH (R12578, EC 1.11.1.27). Catalysed by glutathione-dependent peroxiredoxin: ambt_02120; glutaredoxin/glutathione-dependent peroxiredoxin: ambt_18285.
* NADP+ => NADPH. Isocitrate + NADP+ <=> 2-Oxoglutarate + CO2 + NADPH + H+ (R00267, EC 1.1.1.42). Catalysed by isocitrate dehydrogenase: ambt_09670.
* NADP+ => NADPH. 6-Phospho-D-gluconate + NADP+ <=> D-Ribulose 5-phosphate + CO2 + NADPH + H+ (R01528, EC 1.1.1.44). Catalysed by 6-phosphogluconate dehydrogenase: ambt_05865.
* NADP+ => NADPH. beta-D-Glucose 6-phosphate + NADP+ <=> D-Glucono-1,5-lactone 6-phosphate + NADPH + H+ (R02736, EC 1.1.1.363, 1.1.1.49). Catalysed by glucose-6-phosphate 1-dehydrogenase: ambt_05815.

Modules complete in this genome:
* Glutathione biosynthesis, glutamate => glutathione (M00118)
